Fatty Acid Degradation in Thermococcus onnurineus NA1
Subsystem of KBase model GCF_000018365.1, a genome-scale metabolic model of Thermococcus onnurineus NA1. It holds 4 reactions.
The model file names no subsystems; reactions are grouped by the subsystem or pathway that their identifiers have in BiGG, VMH, KEGG or MetaCyc, so a group may be only a fragment of its pathway.

1. Fatty acid oxidation (double bond on odd num. carbon), peroxisomal
   8 NADH + 9 Acetyl-CoA + 7 H2O2 + 9 H+ -> 8 H2O + 8 NAD + 7 O2 + 8 CoA + Octadecenoyl-CoA  (cytosol)

2. Fatty acid oxidation (double bond on odd num. carbon), peroxisomal
   7 NADH + 8 Acetyl-CoA + 6 H2O2 + 8 H+ -> 7 H2O + 7 NAD + 6 O2 + 7 CoA + Hexadecenoyl-CoA  (cytosol)

3. Acetyl-CoA:acetyl-CoA C-acetyltransferase, EC 2.3.1.9
   2 Acetyl-CoA -> CoA + Acetoacetyl-CoA  (cytosol)

4. Fatty acid oxidation (double bond on odd num. carbon), peroxisomal
   6 NADH + 7 Acetyl-CoA + 5 H2O2 + 7 H+ -> 6 H2O + 6 NAD + 5 O2 + 6 CoA + Tetradecenoyl-CoA  (cytosol)